One subsystem of EMBL GEMs Tumebacillus flagellatus GST4, a genome-scale metabolic model of Tumebacillus flagellatus GST4: 133 reactions and 17 genes.
The model file names no subsystems; reactions are grouped by the subsystem or pathway that their identifiers have in BiGG, VMH, KEGG or MetaCyc, so a group may be only a fragment of its pathway.

1. 2-acyl-glycerophospho-glycerol acyltransferase (n-C14:0)
   2-Acyl-sn-glycero-3-phosphoglycerol (n-C14:0) + ATP + Tetradecanoate (n-C14:0) => AMP + Phosphatidylglycerol (ditetradecanoyl, n-C14:0) + Diphosphate  (cytosol)
   Genes: WP_038085543.1

2. 2-acyl-glycerophospho-glycerol acyltransferase (n-C16:0)
   2-Acyl-sn-glycero-3-phosphoglycerol (n-C16:0) + ATP + Hexadecanoate (n-C16:0) => AMP + Phosphatidylglycerol (dihexadecanoyl, n-C16:0) + Diphosphate  (cytosol)
   Genes: WP_038085543.1

3. 2-acyl-glycerophospho-glycerol acyltransferase (n-C16:1)
   2-Acyl-sn-glycero-3-phosphoglycerol (n-C16:1) + ATP + Hexadecenoate (n-C16:1) => AMP + Phosphatidylglycerol (dihexadec-9-enoyl, n-C16:1) + Diphosphate  (cytosol)
   Genes: WP_038085543.1

4. Acyl-(acyl carrier protein):phosphate acyltransferase (C12:0)
   Dodecanoyl-ACP (n-C12:0ACP) + H+ + Phosphate => Acyl carrier protein + Dodecanoly-phosphate (n-C12:0)  (cytosol)
   Genes: WP_038091694.1

5. Acyl-phosphate:glycerol-3-phosphate acyltransferase (C12:0)
   Dodecanoly-phosphate (n-C12:0) + Glycerol 3-phosphate => 1-dodecanoyl-sn-glycerol 3-phosphate + H+ + Phosphate  (cytosol)
   Genes: WP_038085958.1 or WP_081857267.1

6. 1-tetradecanoyl-sn-glycerol 3-phosphate O-acyltransferase (n-C12:0), EC 2.3.1.51
   1-dodecanoyl-sn-glycerol 3-phosphate + Dodecanoyl-ACP (n-C12:0ACP) => Acyl carrier protein + 1,2-didodecanoyl-sn-glycerol 3-phosphate  (cytosol)
   Genes: WP_038086488.1

7. CDP-diacylglycerol synthetase (n-C12:0), EC 2.7.7.41
   CTP + H+ + 1,2-didodecanoyl-sn-glycerol 3-phosphate => CDP-1,2-didodecanoylglycerol + Diphosphate  (cytosol)
   Genes: WP_038088978.1

8. Phosphatidylglycerol synthase (n-C12:0), EC 2.7.8.5
   CDP-1,2-didodecanoylglycerol + Glycerol 3-phosphate => CMP + H+ + Phosphatidylglycerophosphate (didodecanoyl, n-C12:0)  (cytosol)
   Genes: WP_038087403.1

9. Phosphatidylserine syntase (n-C12:0), EC 2.7.8.8
   CDP-1,2-didodecanoylglycerol + L-Serine => CMP + H+ + Phosphatidylserine (didodecanoyl, n-C12:0)  (cytosol)
   Genes: WP_038092186.1

10. Phosphatidylserine decarboxylase (n-C12:0), EC 4.1.1.65
   H+ + Phosphatidylserine (didodecanoyl, n-C12:0) => CO2 + Phosphatidylethanolamine (didodecanoyl, n-C12:0)  (cytosol)
   Genes: WP_038085312.1

11. Phosphatidate phosphatase (n-C12:0)
   H2O + 1,2-didodecanoyl-sn-glycerol 3-phosphate => 1,2-Diacyl-sn-glycerol (didodecanoyl, n-C12:0) + Phosphate  (cytosol)

12. Diacylglycerol kinase (n-C12:0)
   1,2-Diacyl-sn-glycerol (didodecanoyl, n-C12:0) + ATP => ADP + H+ + 1,2-didodecanoyl-sn-glycerol 3-phosphate  (cytosol)
   Genes: WP_038091796.1 or WP_052036108.1

13. Acyl-(acyl carrier protein):phosphate acyltransferase (C14:0)
   H+ + Myristoyl-ACP (n-C14:0ACP) + Phosphate => Acyl carrier protein + Tetradecanoyl-phosphate (n-C14:0)  (cytosol)
   Genes: WP_038091694.1

14. Acyl-phosphate:glycerol-3-phosphate acyltransferase (C14:0)
   Glycerol 3-phosphate + Tetradecanoyl-phosphate (n-C14:0) => 1-tetradecanoyl-sn-glycerol 3-phosphate + H+ + Phosphate  (cytosol)
   Genes: WP_038085958.1 or WP_081857267.1

15. 1-tetradecanoyl-sn-glycerol 3-phosphate O-acyltransferase (n-C14:0), EC 2.3.1.51
   1-tetradecanoyl-sn-glycerol 3-phosphate + Myristoyl-ACP (n-C14:0ACP) => Acyl carrier protein + 1,2-ditetradecanoyl-sn-glycerol 3-phosphate  (cytosol)
   Genes: WP_038086488.1

16. CDP-diacylglycerol synthetase (n-C14:0), EC 2.7.7.41
   CTP + H+ + 1,2-ditetradecanoyl-sn-glycerol 3-phosphate => CDP-1,2-ditetradecanoylglycerol + Diphosphate  (cytosol)
   Genes: WP_038088978.1

17. Phosphatidylglycerol synthase (n-C14:0)
   CDP-1,2-ditetradecanoylglycerol + Glycerol 3-phosphate => CMP + H+ + Phosphatidylglycerophosphate (ditetradecanoyl, n-C14:0)  (cytosol)
   Genes: WP_038087403.1

18. Phosphatidylserine syntase (n-C14:0)
   CDP-1,2-ditetradecanoylglycerol + L-Serine => CMP + H+ + Phosphatidylserine (ditetradecanoyl, n-C14:0)  (cytosol)
   Genes: WP_038092186.1

19. Phosphatidylserine decarboxylase (n-C14:0)
   H+ + Phosphatidylserine (ditetradecanoyl, n-C14:0) => CO2 + Phosphatidylethanolamine (ditetradecanoyl, n-C14:0)  (cytosol)
   Genes: WP_038085312.1

20. Phosphatidate phosphatase (n-C14:0)
   H2O + 1,2-ditetradecanoyl-sn-glycerol 3-phosphate => 1,2-Diacyl-sn-glycerol (ditetradecanoyl, n-C14:0) + Phosphate  (cytosol)

21. Diacylglycerol kinase (n-C14:0)
   1,2-Diacyl-sn-glycerol (ditetradecanoyl, n-C14:0) + ATP => ADP + H+ + 1,2-ditetradecanoyl-sn-glycerol 3-phosphate  (cytosol)
   Genes: WP_038091796.1 or WP_052036108.1

22. Acyl-(acyl carrier protein):phosphate acyltransferase (C14:1)
   H+ + Phosphate + Cis-tetradec-7-enoyl-[acyl-carrier protein] (n-C14:1) => Acyl carrier protein + Tetradecanoyl-phosphate (n-C14:1)  (cytosol)
   Genes: WP_038091694.1

23. Acyl-phosphate:glycerol-3-phosphate acyltransferase (C14:1)
   Glycerol 3-phosphate + Tetradecanoyl-phosphate (n-C14:1) => 1-tetradec-7-enoyl-sn-glycerol 3-phosphate + H+ + Phosphate  (cytosol)
   Genes: WP_038085958.1 or WP_081857267.1

24. 1-tetradec-7-enoyl-sn-glycerol 3-phosphate O-acyltransferase (n-C14:1), EC 2.3.1.51
   1-tetradec-7-enoyl-sn-glycerol 3-phosphate + Cis-tetradec-7-enoyl-[acyl-carrier protein] (n-C14:1) => Acyl carrier protein + 1,2-ditetradec-7-enoyl-sn-glycerol 3-phosphate  (cytosol)
   Genes: WP_038086488.1

25. CDP-diacylglycerol synthetase (n-C14:1), EC 2.7.7.41
   CTP + H+ + 1,2-ditetradec-7-enoyl-sn-glycerol 3-phosphate => CDP-1,2-ditetradec-7-enoylglycerol + Diphosphate  (cytosol)

26. Phosphatidylglycerol synthase (n-C14:1)
   CDP-1,2-ditetradec-7-enoylglycerol + Glycerol 3-phosphate => CMP + H+ + Phosphatidylglycerophosphate (ditetradec-7-enoyl, n-C14:1)  (cytosol)
   Genes: WP_038087403.1

27. Phosphatidylserine syntase (n-C14:1)
   CDP-1,2-ditetradec-7-enoylglycerol + L-Serine => CMP + H+ + Phosphatidylserine (ditetradec-7-enoyl, n-C14:1)  (cytosol)
   Genes: WP_038092186.1

28. Phosphatidylserine decarboxylase (n-C14:1)
   H+ + Phosphatidylserine (ditetradec-7-enoyl, n-C14:1) => CO2 + Phosphatidylethanolamine (ditetradec-7-enoyl, n-C14:1)  (cytosol)
   Genes: WP_038085312.1

29. Acyl-(acyl carrier protein):phosphate acyltransferase (C16:0)
   H+ + Palmitoyl-ACP (n-C16:0ACP) + Phosphate => Acyl carrier protein + Hexadecanoyl-phosphate (n-C16:0)  (cytosol)
   Genes: WP_038091694.1

30. Acyl-phosphate:glycerol-3-phosphate acyltransferase (C16:0)
   Glycerol 3-phosphate + Hexadecanoyl-phosphate (n-C16:0) => 1-hexadecanoyl-sn-glycerol 3-phosphate + H+ + Phosphate  (cytosol)
   Genes: WP_038085958.1 or WP_081857267.1

31. 1-hexadecanoyl-sn-glycerol 3-phosphate O-acyltransferase (n-C16:0), EC 2.3.1.51
   1-hexadecanoyl-sn-glycerol 3-phosphate + Palmitoyl-ACP (n-C16:0ACP) => Acyl carrier protein + 1,2-dihexadecanoyl-sn-glycerol 3-phosphate  (cytosol)
   Genes: WP_038086488.1

32. CDP-diacylglycerol synthetase (n-C16:0), EC 2.7.7.41
   CTP + H+ + 1,2-dihexadecanoyl-sn-glycerol 3-phosphate => CDP-1,2-dihexadecanoylglycerol + Diphosphate  (cytosol)
   Genes: WP_038088978.1

33. Phosphatidylglycerol synthase (n-C16:0), EC 2.7.8.5
   CDP-1,2-dihexadecanoylglycerol + Glycerol 3-phosphate => CMP + H+ + Phosphatidylglycerophosphate (dihexadecanoyl, n-C16:0)  (cytosol)
   Genes: WP_038087403.1

34. Phosphatidylserine syntase (n-C16:0), EC 2.7.8.8
   CDP-1,2-dihexadecanoylglycerol + L-Serine => CMP + H+ + Phosphatidylserine (dihexadecanoyl, n-C16:0)  (cytosol)
   Genes: WP_038092186.1

35. Phosphatidylserine decarboxylase (n-C16:0), EC 4.1.1.65
   H+ + Phosphatidylserine (dihexadecanoyl, n-C16:0) => CO2 + Phosphatidylethanolamine (dihexadecanoyl, n-C16:0)  (cytosol)
   Genes: WP_038085312.1

36. Phosphatidate phosphatase (n-C16:0), EC 3.1.3.4
   H2O + 1,2-dihexadecanoyl-sn-glycerol 3-phosphate => 1,2-Diacyl-sn-glycerol (dihexadecanoyl, n-C16:0) + Phosphate  (cytosol)
   Genes: WP_081857430.1

37. Diacylglycerol kinase (n-C16:0), EC 2.7.1.107
   1,2-Diacyl-sn-glycerol (dihexadecanoyl, n-C16:0) + ATP => ADP + H+ + 1,2-dihexadecanoyl-sn-glycerol 3-phosphate  (cytosol)
   Genes: WP_038091796.1 or WP_052036108.1

38. Acyl-(acyl carrier protein):phosphate acyltransferase (C16:1)
   H+ + Cis-hexadec-9-enoyl-[acyl-carrier protein] (n-C16:1) + Phosphate => Acyl carrier protein + Hexadecanoyl-phosphate (n-C16:1)  (cytosol)
   Genes: WP_038091694.1

39. Acyl-phosphate:glycerol-3-phosphate acyltransferase (C16:1)
   Glycerol 3-phosphate + Hexadecanoyl-phosphate (n-C16:1) => 1-hexadec-9-enoyl-sn-glycerol 3-phosphate + H+ + Phosphate  (cytosol)
   Genes: WP_038085958.1 or WP_081857267.1

40. 1-hexadec-7-enoyl-sn-glycerol 3-phosphate O-acyltransferase (n-C16:1), EC 2.3.1.51
   1-hexadec-9-enoyl-sn-glycerol 3-phosphate + Cis-hexadec-9-enoyl-[acyl-carrier protein] (n-C16:1) => Acyl carrier protein + 1,2-dihexadec-9-enoyl-sn-glycerol 3-phosphate  (cytosol)
   Genes: WP_038086488.1

41. CDP-diacylglycerol synthetase (n-C16:1), EC 2.7.7.41
   CTP + H+ + 1,2-dihexadec-9-enoyl-sn-glycerol 3-phosphate => CDP-1,2-dihexadec-9-enoylglycerol + Diphosphate  (cytosol)
   Genes: WP_038088978.1

42. Phosphatidylglycerol synthase (n-C16:1), EC 2.7.8.5
   CDP-1,2-dihexadec-9-enoylglycerol + Glycerol 3-phosphate => CMP + H+ + Phosphatidylglycerophosphate (dihexadec-9-enoyl, n-C16:1)  (cytosol)
   Genes: WP_038087403.1

43. Phosphatidylserine syntase (n-C16:1), EC 2.7.8.8
   CDP-1,2-dihexadec-9-enoylglycerol + L-Serine => CMP + H+ + Phosphatidylserine (dihexadec-9-enoyl, n-C16:1)  (cytosol)
   Genes: WP_038092186.1

44. Phosphatidylserine decarboxylase (n-C16:1), EC 4.1.1.65
   H+ + Phosphatidylserine (dihexadec-9-enoyl, n-C16:1) => CO2 + Phosphatidylethanolamine (dihexadec-9enoyl, n-C16:1)  (cytosol)
   Genes: WP_038085312.1

45. Acyl-(acyl carrier protein):phosphate acyltransferase (C18:0)
   H+ + Octadecanoyl-ACP (n-C18:0ACP) + Phosphate => Acyl carrier protein + Octadecanoyl-phosphate (n-C18:0)  (cytosol)
   Genes: WP_038091694.1

46. Acyl-phosphate:glycerol-3-phosphate acyltransferase (C18:0)
   Glycerol 3-phosphate + Octadecanoyl-phosphate (n-C18:0) => 1-octadecanoyl-sn-glycerol 3-phosphate + H+ + Phosphate  (cytosol)
   Genes: WP_038085958.1 or WP_081857267.1

47. 1-octadecanoyl-sn-glycerol 3-phosphate O-acyltransferase (n-C18:0), EC 2.3.1.51
   1-octadecanoyl-sn-glycerol 3-phosphate + Octadecanoyl-ACP (n-C18:0ACP) => Acyl carrier protein + 1,2-dioctadecanoyl-sn-glycerol 3-phosphate  (cytosol)
   Genes: WP_038086488.1

48. CDP-diacylglycerol synthetase (n-C18:0), EC 2.7.7.41
   CTP + H+ + 1,2-dioctadecanoyl-sn-glycerol 3-phosphate => CDP-1,2-dioctadecanoylglycerol + Diphosphate  (cytosol)
   Genes: WP_038088978.1

49. Phosphatidylglycerol synthase (n-C18:0), EC 2.7.8.5
   CDP-1,2-dioctadecanoylglycerol + Glycerol 3-phosphate => CMP + H+ + Phosphatidylglycerophosphate (dioctadecanoyl, n-C18:0)  (cytosol)
   Genes: WP_038087403.1

50. Phosphatidylserine syntase (n-C18:0), EC 2.7.8.8
   CDP-1,2-dioctadecanoylglycerol + L-Serine => CMP + H+ + Phosphatidylserine (dioctadecanoyl, n-C18:0)  (cytosol)
   Genes: WP_038092186.1

51. Phosphatidylserine decarboxylase (n-C18:0), EC 4.1.1.65
   H+ + Phosphatidylserine (dioctadecanoyl, n-C18:0) => CO2 + Phosphatidylethanolamine (dioctadecanoyl, n-C18:0)  (cytosol)
   Genes: WP_038085312.1

52. Phosphatidate phosphatase (n-C18:0)
   H2O + 1,2-dioctadecanoyl-sn-glycerol 3-phosphate => 1,2-Diacyl-sn-glycerol (dioctadecanoyl, n-C18:0) + Phosphate  (cytosol)

53. Diacylglycerol kinase (n-C18:0)
   1,2-Diacyl-sn-glycerol (dioctadecanoyl, n-C18:0) + ATP => ADP + H+ + 1,2-dioctadecanoyl-sn-glycerol 3-phosphate  (cytosol)
   Genes: WP_038091796.1 or WP_052036108.1

54. Acyl-(acyl carrier protein):phosphate acyltransferase (C18:1)
   H+ + Cis-octadec-11-enoyl-[acyl-carrier protein] (n-C18:1) + Phosphate => Acyl carrier protein + Octadecanoyl-phosphate (n-C18:1)  (cytosol)
   Genes: WP_038091694.1

55. Acyl-phosphate:glycerol-3-phosphate acyltransferase (C18:1)
   Glycerol 3-phosphate + Octadecanoyl-phosphate (n-C18:1) => 1-octadec-11-enoyl-sn-glycerol 3-phosphate + H+ + Phosphate  (cytosol)
   Genes: WP_038085958.1 or WP_081857267.1

56. 1-octadec-7-enoyl-sn-glycerol 3-phosphate O-acyltransferase (n-C18:1), EC 2.3.1.51
   1-octadec-11-enoyl-sn-glycerol 3-phosphate + Cis-octadec-11-enoyl-[acyl-carrier protein] (n-C18:1) => Acyl carrier protein + 1,2-dioctadec-11-enoyl-sn-glycerol 3-phosphate  (cytosol)
   Genes: WP_038086488.1

57. CDP-diacylglycerol synthetase (n-C18:1), EC 2.7.7.41
   CTP + H+ + 1,2-dioctadec-11-enoyl-sn-glycerol 3-phosphate => CDP-1,2-dioctadec-11-enoylglycerol + Diphosphate  (cytosol)
   Genes: WP_038088978.1

58. Phosphatidylglycerol synthase (n-C18:1), EC 2.7.8.5
   CDP-1,2-dioctadec-11-enoylglycerol + Glycerol 3-phosphate => CMP + H+ + Phosphatidylglycerophosphate (dioctadec-11-enoyl, n-C18:1)  (cytosol)
   Genes: WP_038087403.1

59. Phosphatidylserine syntase (n-C18:1), EC 2.7.8.8
   CDP-1,2-dioctadec-11-enoylglycerol + L-Serine => CMP + H+ + Phosphatidylserine (dioctadec-11-enoyl, n-C18:1)  (cytosol)
   Genes: WP_038092186.1

60. Phosphatidylserine decarboxylase (n-C18:1), EC 4.1.1.65
   H+ + Phosphatidylserine (dioctadec-11-enoyl, n-C18:1) => CO2 + Phosphatidylethanolamine (dioctadec-11-enoyl, n-C18:1)  (cytosol)
   Genes: WP_038085312.1

61. Phosphatidate phosphatase (n-C18:1)
   H2O + 1,2-dioctadec-11-enoyl-sn-glycerol 3-phosphate => 1,2-Diacyl-sn-glycerol (dioctadec-11-enoyl, n-C18:1) + Phosphate  (cytosol)

62. Diacylglycerol kinase (n-C18:1)
   1,2-Diacyl-sn-glycerol (dioctadec-11-enoyl, n-C18:1) + ATP => ADP + H+ + 1,2-dioctadec-11-enoyl-sn-glycerol 3-phosphate  (cytosol)
   Genes: WP_038091796.1 or WP_052036108.1

63. Diacylglycerol kinase (n-C14:1)
   1,2-Diacyl-sn-glycerol (ditetradec-7-enoyl, n-C14:1) + ATP => ADP + H+ + 1,2-ditetradec-7-enoyl-sn-glycerol 3-phosphate  (cytosol)
   Genes: WP_038091796.1

64. Glycerophosphodiester phosphodiesterase (Glycerophosphoethanolamine), EC 3.1.4.46
   Sn-Glycero-3-phosphoethanolamine + H2O => Ethanolamine + Glycerol 3-phosphate + H+  (cytosol)
   Genes: WP_038092505.1 or WP_052036480.1

65. Glycerol-3-phosphate acyltransferase (C12:0), EC 2.3.1.15
   Dodecanoyl-ACP (n-C12:0ACP) + Glycerol 3-phosphate => 1-dodecanoyl-sn-glycerol 3-phosphate + Acyl carrier protein  (cytosol)
   Genes: WP_038091694.1

66. Glycerol-3-phosphate acyltransferase (C14:0), EC 2.3.1.15
   Glycerol 3-phosphate + Myristoyl-ACP (n-C14:0ACP) => 1-tetradecanoyl-sn-glycerol 3-phosphate + Acyl carrier protein  (cytosol)
   Genes: WP_038091694.1

67. Glycerol-3-phosphate acyltransferase (C16:0), EC 2.3.1.15
   Glycerol 3-phosphate + Palmitoyl-ACP (n-C16:0ACP) => 1-hexadecanoyl-sn-glycerol 3-phosphate + Acyl carrier protein  (cytosol)
   Genes: WP_038085958.1 or WP_038091694.1

68. Glycerol-3-phosphate acyltransferase (C16:1), EC 2.3.1.15
   Glycerol 3-phosphate + Cis-hexadec-9-enoyl-[acyl-carrier protein] (n-C16:1) => 1-hexadec-9-enoyl-sn-glycerol 3-phosphate + Acyl carrier protein  (cytosol)
   Genes: WP_038085958.1 or WP_038091694.1

69. Glycerol-3-phosphate acyltransferase (C18:0), EC 2.3.1.15
   Glycerol 3-phosphate + Octadecanoyl-ACP (n-C18:0ACP) => 1-octadecanoyl-sn-glycerol 3-phosphate + Acyl carrier protein  (cytosol)
   Genes: WP_038085958.1 or WP_038091694.1

70. Glycerol-3-phosphate acyltransferase (C18:1), EC 2.3.1.15
   Glycerol 3-phosphate + Cis-octadec-11-enoyl-[acyl-carrier protein] (n-C18:1) => 1-octadec-11-enoyl-sn-glycerol 3-phosphate + Acyl carrier protein  (cytosol)
   Genes: WP_038085958.1 or WP_038091694.1

71. Glycerol-3-phosphate dehydrogenase (NAD), EC 1.1.1.94
   Glycerol 3-phosphate + Nicotinamide adenine dinucleotide <=> Dihydroxyacetone phosphate + H+ + Nicotinamide adenine dinucleotide - reduced  (cytosol)
   Genes: WP_038086530.1

72. Glycerol 3 phosphate dehydrogenase  menaquinone 7
   Glycerol 3-phosphate + Menaquinone 7 => Dihydroxyacetone phosphate + Menaquinol 7  (cytosol)
   Genes: WP_038084967.1

73. Lysophospholipase L2 (2-acylglycerophosphoglycerol, n-C12:0)
   2-Acyl-sn-glycero-3-phosphoglycerol (n-C12:0) + H2O => Dodecanoate (n-C12:0) + Glycerophosphoglycerol + H+  (cytosol)

74. 2-acyl-glycerophospho-glycerol acyltransferase (n-C12:0)
   2-Acyl-sn-glycero-3-phosphoglycerol (n-C12:0) + ATP + Dodecanoate (n-C12:0) => AMP + Phosphatidylglycerol (didodecanoyl, n-C12:0) + Diphosphate  (cytosol)
   Genes: WP_038085543.1

75. Glycerophosphodiester phosphodiesterase (Glycerophosphoglycerol), EC 3.1.4.46
   Glycerophosphoglycerol + H2O => Glycerol + Glycerol 3-phosphate + H+  (cytosol)
   Genes: WP_038092505.1 or WP_052036480.1

76. Lysophospholipase L2 (2-acylglycerophosphoglycerol, n-C14:1)
   2-Acyl-sn-glycero-3-phosphoglycerol (n-C14:1) + H2O => Glycerophosphoglycerol + H+ + Tetradecenoate (n-C14:1)  (cytosol)

77. 2-acyl-glycerophospho-glycerol acyltransferase (n-C14:1)
   2-Acyl-sn-glycero-3-phosphoglycerol (n-C14:1) + ATP + Tetradecenoate (n-C14:1) => AMP + Phosphatidylglycerol (ditetradec-7-enoyl, n-C14:1) + Diphosphate  (cytosol)
   Genes: WP_038085543.1

78. Lysophospholipase L2 (2-acylglycerophosphoglycerol, n-C18:0)
   2-Acyl-sn-glycero-3-phosphoglycerol (n-C18:0) + H2O => Glycerophosphoglycerol + H+ + Octadecanoate (n-C18:0)  (cytosol)

79. 2-acyl-glycerophospho-glycerol acyltransferase (n-C18:0)
   2-Acyl-sn-glycero-3-phosphoglycerol (n-C18:0) + ATP + Octadecanoate (n-C18:0) => AMP + Phosphatidylglycerol (dioctadecanoyl, n-C18:0) + Diphosphate  (cytosol)
   Genes: WP_038085543.1

80. Lysophospholipase L2 (2-acylglycerophosphoglycerol, n-C18:1)
   2-Acyl-sn-glycero-3-phosphoglycerol (n-C18:1) + H2O => Glycerophosphoglycerol + H+ + Octadecenoate (n-C18:1)  (cytosol)

81. 2-acyl-glycerophospho-glycerol acyltransferase (n-C18:1)
   2-Acyl-sn-glycero-3-phosphoglycerol (n-C18:1) + ATP + Octadecenoate (n-C18:1) => AMP + Phosphatidylglycerol (dioctadec-11-enoyl, n-C18:1) + Diphosphate  (cytosol)
   Genes: WP_038085543.1

82. Phosphatidate phosphatase (periplasmic, n-C14:1)
   H2O + 1,2-ditetradec-7-enoyl-sn-glycerol 3-phosphate => 1,2-Diacyl-sn-glycerol (ditetradec-7-enoyl, n-C14:1) + Phosphate  (periplasm)

83. Phosphatidylglycerol phosphate phosphatase (periplasm, n-C14:0), EC 3.1.3.27
   H2O + Phosphatidylglycerophosphate (didodecanoyl, n-C12:0) => Phosphatidylglycerol (didodecanoyl, n-C12:0) + Phosphate  (periplasm)

84. Phospholipase A1 (phosphatidylglycerol, n-C12:0) (periplasm)
   H2O + Phosphatidylglycerol (didodecanoyl, n-C12:0) => 2-Acyl-sn-glycero-3-phosphoglycerol (n-C12:0) + Dodecanoate (n-C12:0) + H+  (periplasm)

85. Phosphatidylglycerol phosphate phosphatase (periplasm, n-C14:0)
   H2O + Phosphatidylglycerophosphate (ditetradecanoyl, n-C14:0) => Phosphatidylglycerol (ditetradecanoyl, n-C14:0) + Phosphate  (periplasm)

86. Phospholipase A1 (phosphatidylglycerol, n-C14:0) (periplasm)
   H2O + Phosphatidylglycerol (ditetradecanoyl, n-C14:0) => 2-Acyl-sn-glycero-3-phosphoglycerol (n-C14:0) + H+ + Tetradecanoate (n-C14:0)  (periplasm)

87. Phospholipase A2 (phosphatidylglycerol, n-C14:0) (periplasm)
   H2O + Phosphatidylglycerol (ditetradecanoyl, n-C14:0) => 1-Acyl-sn-glycero-3-phosphoglycerol (n-C14:0) + H+ + Tetradecanoate (n-C14:0)  (periplasm)

88. Lysophospholipase L1 (2-acylglycerophosphoglycerol, n-C14:0) (periplasm)
   1-Acyl-sn-glycero-3-phosphoglycerol (n-C14:0) + H2O => Glycerophosphoglycerol + H+ + Tetradecanoate (n-C14:0)  (periplasm)
   Genes: WP_081856874.1

89. Glycerophosphodiester phosphodiesterase (Glycerophosphoglycerol), EC 3.1.4.46
   Glycerophosphoglycerol + H2O => Glycerol + Glycerol 3-phosphate + H+  (periplasm)

90. Phosphatidylglycerol phosphate phosphatase (periplasm, n-C14:1)
   H2O + Phosphatidylglycerophosphate (ditetradec-7-enoyl, n-C14:1) => Phosphatidylglycerol (ditetradec-7-enoyl, n-C14:1) + Phosphate  (periplasm)

91. Phospholipase A1 (phosphatidylglycerol, n-C14:1) (periplasm)
   H2O + Phosphatidylglycerol (ditetradec-7-enoyl, n-C14:1) => 2-Acyl-sn-glycero-3-phosphoglycerol (n-C14:1) + H+ + Tetradecenoate (n-C14:1)  (periplasm)

92. Phospholipase A2 (phosphatidylglycerol, n-C14:1) (periplasm)
   H2O + Phosphatidylglycerol (ditetradec-7-enoyl, n-C14:1) => 1-Acyl-sn-glycero-3-phosphoglycerol (n-C14:1) + H+ + Tetradecenoate (n-C14:1)  (periplasm)

93. Lysophospholipase L1 (2-acylglycerophosphoglycerol, n-C14:1) (periplasm)
   1-Acyl-sn-glycero-3-phosphoglycerol (n-C14:1) + H2O => Glycerophosphoglycerol + H+ + Tetradecenoate (n-C14:1)  (periplasm)
   Genes: WP_081856874.1

94. Phosphatidylglycerol phosphate phosphatase (periplasm, n-C16:0), EC 3.1.3.27
   H2O + Phosphatidylglycerophosphate (dihexadecanoyl, n-C16:0) => Phosphatidylglycerol (dihexadecanoyl, n-C16:0) + Phosphate  (periplasm)

95. Phospholipase A1 (phosphatidylglycerol, n-C16:0) (periplasm)
   H2O + Phosphatidylglycerol (dihexadecanoyl, n-C16:0) => 2-Acyl-sn-glycero-3-phosphoglycerol (n-C16:0) + H+ + Hexadecanoate (n-C16:0)  (periplasm)

96. Phospholipase A2 (phosphatidylglycerol, n-C16:0) (periplasm)
   H2O + Phosphatidylglycerol (dihexadecanoyl, n-C16:0) => 1-Acyl-sn-glycero-3-phosphoglycerol (n-C16:0) + H+ + Hexadecanoate (n-C16:0)  (periplasm)

97. Lysophospholipase L1 (2-acylglycerophosphoglycerol, n-C16:0) (periplasm)
   1-Acyl-sn-glycero-3-phosphoglycerol (n-C16:0) + H2O => Glycerophosphoglycerol + H+ + Hexadecanoate (n-C16:0)  (periplasm)
   Genes: WP_081856874.1

98. Phosphatidylglycerol phosphate phosphatase (periplasm, n-C16:1), EC 3.1.3.27
   H2O + Phosphatidylglycerophosphate (dihexadec-9-enoyl, n-C16:1) => Phosphatidylglycerol (dihexadec-9-enoyl, n-C16:1) + Phosphate  (periplasm)

99. Phospholipase A1 (phosphatidylglycerol, n-C16:1) (periplasm)
   H2O + Phosphatidylglycerol (dihexadec-9-enoyl, n-C16:1) => 2-Acyl-sn-glycero-3-phosphoglycerol (n-C16:1) + H+ + Hexadecenoate (n-C16:1)  (periplasm)

100. Phospholipase A2 (phosphatidylglycerol, n-C16:1) (periplasm)
   H2O + Phosphatidylglycerol (dihexadec-9-enoyl, n-C16:1) => 1-Acyl-sn-glycero-3-phosphoglycerol (n-C16:1) + H+ + Hexadecenoate (n-C16:1)  (periplasm)

101. Lysophospholipase L1 (2-acylglycerophosphoglycerol, n-C16:1) (periplasm)
   1-Acyl-sn-glycero-3-phosphoglycerol (n-C16:1) + H2O => Glycerophosphoglycerol + H+ + Hexadecenoate (n-C16:1)  (periplasm)
   Genes: WP_081856874.1

102. Phosphatidylglycerol phosphate phosphatase (periplasm, n-C18:0), EC 3.1.3.27
   H2O + Phosphatidylglycerophosphate (dioctadecanoyl, n-C18:0) => Phosphatidylglycerol (dioctadecanoyl, n-C18:0) + Phosphate  (periplasm)

103. Phospholipase A1 (phosphatidylglycerol, n-C18:0) (periplasm)
   H2O + Phosphatidylglycerol (dioctadecanoyl, n-C18:0) => 2-Acyl-sn-glycero-3-phosphoglycerol (n-C18:0) + H+ + Octadecanoate (n-C18:0)  (periplasm)

104. Phosphatidylglycerol phosphate phosphatase (periplasm, n-C18:1), EC 3.1.3.27
   H2O + Phosphatidylglycerophosphate (dioctadec-11-enoyl, n-C18:1) => Phosphatidylglycerol (dioctadec-11-enoyl, n-C18:1) + Phosphate  (periplasm)

105. Phospholipase A1 (phosphatidylglycerol, n-C18:1) (periplasm)
   H2O + Phosphatidylglycerol (dioctadec-11-enoyl, n-C18:1) => 2-Acyl-sn-glycero-3-phosphoglycerol (n-C18:1) + H+ + Octadecenoate (n-C18:1)  (periplasm)

106. Phospholipase A2 (phosphatidate, n-C12:0) (periplasm), EC 3.1.1.4
   H2O + 1,2-didodecanoyl-sn-glycerol 3-phosphate => 1-dodecanoyl-sn-glycerol 3-phosphate + Dodecanoate (n-C12:0) + H+  (periplasm)

107. Lysophospholipase L1 (2-acylglycerophosphotidate, n-C12:0) (periplasm), EC 3.1.1.5
   1-dodecanoyl-sn-glycerol 3-phosphate + H2O => Dodecanoate (n-C12:0) + Glycerol 3-phosphate + H+  (periplasm)
   Genes: WP_081856874.1

108. Phospholipase A2 (phosphatidate, n-C14:0) (periplasm), EC 3.1.1.4
   H2O + 1,2-ditetradecanoyl-sn-glycerol 3-phosphate => 1-tetradecanoyl-sn-glycerol 3-phosphate + H+ + Tetradecanoate (n-C14:0)  (periplasm)

109. Lysophospholipase L1 (2-acylglycerophosphotidate, n-C14:0) (periplasm), EC 3.1.1.5
   1-tetradecanoyl-sn-glycerol 3-phosphate + H2O => Glycerol 3-phosphate + H+ + Tetradecanoate (n-C14:0)  (periplasm)
   Genes: WP_081856874.1

110. Phospholipase A2 (phosphatidate, n-C14:1) (periplasm), EC 3.1.1.4
   H2O + 1,2-ditetradec-7-enoyl-sn-glycerol 3-phosphate => 1-tetradec-7-enoyl-sn-glycerol 3-phosphate + H+ + Tetradecenoate (n-C14:1)  (periplasm)

111. Lysophospholipase L1 (2-acylglycerophosphotidate, n-C14:1) (periplasm), EC 3.1.1.5
   1-tetradec-7-enoyl-sn-glycerol 3-phosphate + H2O => Glycerol 3-phosphate + H+ + Tetradecenoate (n-C14:1)  (periplasm)
   Genes: WP_081856874.1

112. Phospholipase A2 (phosphatidate, n-C16:0) (periplasm), EC 3.1.1.4
   H2O + 1,2-dihexadecanoyl-sn-glycerol 3-phosphate => 1-hexadecanoyl-sn-glycerol 3-phosphate + H+ + Hexadecanoate (n-C16:0)  (periplasm)

113. Lysophospholipase L1 (2-acylglycerophosphotidate, n-C16:0) (periplasm), EC 3.1.1.5
   1-hexadecanoyl-sn-glycerol 3-phosphate + H2O => Glycerol 3-phosphate + H+ + Hexadecanoate (n-C16:0)  (periplasm)
   Genes: WP_081856874.1

114. Phospholipase A2 (phosphatidate, n-C16:1) (periplasm)
   H2O + 1,2-dihexadec-9-enoyl-sn-glycerol 3-phosphate => 1-hexadec-9-enoyl-sn-glycerol 3-phosphate + H+ + Hexadecenoate (n-C16:1)  (periplasm)

115. Lysophospholipase L1 (2-acylglycerophosphotidate, n-C16:1) (periplasm)
   1-hexadec-9-enoyl-sn-glycerol 3-phosphate + H2O => Glycerol 3-phosphate + H+ + Hexadecenoate (n-C16:1)  (periplasm)
   Genes: WP_081856874.1

116. Phospholipase A2 (phosphatidate, n-C18:0) (periplasm), EC 3.1.1.4
   H2O + 1,2-dioctadecanoyl-sn-glycerol 3-phosphate => 1-octadecanoyl-sn-glycerol 3-phosphate + H+ + Octadecanoate (n-C18:0)  (periplasm)

117. Lysophospholipase L1 (2-acylglycerophosphotidate, n-C18:0) (periplasm), EC 3.1.1.5
   1-octadecanoyl-sn-glycerol 3-phosphate + H2O => Glycerol 3-phosphate + H+ + Octadecanoate (n-C18:0)  (periplasm)
   Genes: WP_081856874.1

118. Phospholipase A2 (phosphatidate, n-C18:1) (periplasm)
   H2O + 1,2-dioctadec-11-enoyl-sn-glycerol 3-phosphate => 1-octadec-11-enoyl-sn-glycerol 3-phosphate + H+ + Octadecenoate (n-C18:1)  (periplasm)

119. Lysophospholipase L1 (2-acylglycerophosphotidate, n-C18:1) (periplasm)
   1-octadec-11-enoyl-sn-glycerol 3-phosphate + H2O => Glycerol 3-phosphate + H+ + Octadecenoate (n-C18:1)  (periplasm)
   Genes: WP_081856874.1

120. Phospholipase A2 (phosphatidylethanolamine, n-C12:0) (periplasm)
   H2O + Phosphatidylethanolamine (didodecanoyl, n-C12:0) => 1-Acyl-sn-glycero-3-phosphoethanolamine (n-C12:0) + Dodecanoate (n-C12:0) + H+  (periplasm)

121. Lysophospholipase L1 (2-acylglycerophosphoethanolamine, n-C12:0) (periplasm)
   1-Acyl-sn-glycero-3-phosphoethanolamine (n-C12:0) + H2O => Dodecanoate (n-C12:0) + Sn-Glycero-3-phosphoethanolamine + H+  (periplasm)
   Genes: WP_081856874.1

122. Phospholipase A2 (phosphatidylethanolamine, n-C14:0) (periplasm)
   H2O + Phosphatidylethanolamine (ditetradecanoyl, n-C14:0) => 1-Acyl-sn-glycero-3-phosphoethanolamine (n-C14:0) + H+ + Tetradecanoate (n-C14:0)  (periplasm)

123. Lysophospholipase L1 (2-acylglycerophosphoethanolamine, n-C14:0) (periplasm)
   1-Acyl-sn-glycero-3-phosphoethanolamine (n-C14:0) + H2O => Sn-Glycero-3-phosphoethanolamine + H+ + Tetradecanoate (n-C14:0)  (periplasm)
   Genes: WP_081856874.1

124. Phospholipase A2 (phosphatidylethanolamine, n-C14:1) (periplasm)
   H2O + Phosphatidylethanolamine (ditetradec-7-enoyl, n-C14:1) => 1-Acyl-sn-glycero-3-phosphoethanolamine (n-C14:1) + H+ + Tetradecenoate (n-C14:1)  (periplasm)

125. Lysophospholipase L1 (2-acylglycerophosphoethanolamine, n-C14:1) (periplasm)
   1-Acyl-sn-glycero-3-phosphoethanolamine (n-C14:1) + H2O => Sn-Glycero-3-phosphoethanolamine + H+ + Tetradecenoate (n-C14:1)  (periplasm)
   Genes: WP_081856874.1

126. Phospholipase A2 (phosphatidylethanolamine, n-C16:0) (periplasm)
   H2O + Phosphatidylethanolamine (dihexadecanoyl, n-C16:0) => 1-Acyl-sn-glycero-3-phosphoethanolamine (n-C16:0) + H+ + Hexadecanoate (n-C16:0)  (periplasm)

127. Lysophospholipase L1 (2-acylglycerophosphoethanolamine, n-C16:0) (periplasm)
   1-Acyl-sn-glycero-3-phosphoethanolamine (n-C16:0) + H2O => Sn-Glycero-3-phosphoethanolamine + H+ + Hexadecanoate (n-C16:0)  (periplasm)
   Genes: WP_081856874.1

128. Phospholipase A2 (phosphatidylethanolamine, n-C16:1) (periplasm)
   H2O + Phosphatidylethanolamine (dihexadec-9enoyl, n-C16:1) => 1-Acyl-sn-glycero-3-phosphoethanolamine (n-C16:1) + H+ + Hexadecenoate (n-C16:1)  (periplasm)

129. Lysophospholipase L1 (2-acylglycerophosphoethanolamine, n-C16:1) (periplasm)
   1-Acyl-sn-glycero-3-phosphoethanolamine (n-C16:1) + H2O => Sn-Glycero-3-phosphoethanolamine + H+ + Hexadecenoate (n-C16:1)  (periplasm)
   Genes: WP_081856874.1

130. Phospholipase A2 (phosphatidylethanolamine, n-C18:0) (periplasm)
   H2O + Phosphatidylethanolamine (dioctadecanoyl, n-C18:0) => 1-Acyl-sn-glycero-3-phosphoethanolamine (n-C18:0) + H+ + Octadecanoate (n-C18:0)  (periplasm)

131. Lysophospholipase L1 (2-acylglycerophosphoethanolamine, n-C18:0) (periplasm)
   1-Acyl-sn-glycero-3-phosphoethanolamine (n-C18:0) + H2O => Sn-Glycero-3-phosphoethanolamine + H+ + Octadecanoate (n-C18:0)  (periplasm)
   Genes: WP_081856874.1

132. Phospholipase A2 (phosphatidylethanolamine, n-C18:1) (periplasm)
   H2O + Phosphatidylethanolamine (dioctadec-11-enoyl, n-C18:1) => 1-Acyl-sn-glycero-3-phosphoethanolamine (n-C18:1) + H+ + Octadecenoate (n-C18:1)  (periplasm)

133. Lysophospholipase L1 (2-acylglycerophosphoethanolamine, n-C18:1) (periplasm)
   1-Acyl-sn-glycero-3-phosphoethanolamine (n-C18:1) + H2O => Sn-Glycero-3-phosphoethanolamine + H+ + Octadecenoate (n-C18:1)  (periplasm)
   Genes: WP_081856874.1

Subsystem: Glycerophospholipid metabolism